LPS lipid A biosynthesis in Mycobacterium basiliense

Class: Bacterial outer membrane biogenesis. Proteins placed by automatic annotation (unreviewed entries).

Member: UDP-N-acetylglucosamine diphosphorylase (EC 2.7.7.23); glucosamine-1-phosphate N-acetyltransferase (EC 2.3.1.157). Genes: glmU (MB901379_03918, A0A447GIK6)
  N-acetyl-alpha-D-glucosamine 1-phosphate + UTP + H(+) = UDP-N-acetyl-alpha-D-glucosamine + diphosphate [RHEA:13509]
  alpha-D-glucosamine 1-phosphate + acetyl-CoA = N-acetyl-alpha-D-glucosamine 1-phosphate + CoA + H(+) [RHEA:13725]
